Organism: Mus musculus (translated from human by orthology)

Regulation collected from pathway and interaction resources:
1. Plk1 (Serine/threonine-protein kinase PLK1) inhibits (majority of sources) or activates [this gene product] [BioGRID, HINT, IntAct, NCI-PID, PhosphoSite, REACH, RLIMS-P, SIGNOR, Sparser, Wang, iPTMnet; PMID 27721411, 18615013, 19596235, 32707033, 33961781, 35271311, 18378770, 18521620, 27504491]
2. Cdk1 (Cyclin-dependent kinase 1) acts on [this gene product] [PhosphoSite, REACH, Sparser, iPTMnet; PMID 18521620, 25742493, 26779436, 34759346]
3. Atr acts on [this gene product] [PhosphoSite, REACH, iPTMnet; PMID 23592782, 24667170]
4. Fgfr3 acts on [this gene product] [HPRD, PhosphoPoint, SPIKE; PMID 16169070, 17145710]
5. Gsk3b (Glycogen synthase kinase-3 beta) activates [this gene product] [PhosphoSite, SIGNOR, iPTMnet; PMID 23442801, 23970419]
6. Cdk9 (Cyclin-dependent kinase 9) acts on [this gene product] [ELM, PhosphoSite, iPTMnet; PMID 25742493]
7. E2f4 (Transcription factor E2F4) induces transcription of [this gene product] [DoRothEA-A, ENCODE-proximal, HTRI, HTRIdb, PAZAR, ReMap, DoRothEA confidence A; PMID 15033491, 17531812]
8. Ar (Androgen receptor) regulates transcription of [this gene product] [HTRIdb; PMID 20610535]
9. E2f1 (Transcription factor E2F1) induces transcription of [this gene product] [HTRI, HTRIdb, DoRothEA confidence D; PMID 15033491]
10. Phosphorylation at Ser41 by Cdk1 [PhosphoSite]
11. Phosphorylation at Ser112 by Cdk1 [PhosphoSite]
12. Phosphorylation at Ser137 by Cdk1 [PhosphoSite]
13. Phosphorylation at Ser231 by Cdk1 [PhosphoSite, REACH, Sparser; PMID 26779436, 34759346]
14. Phosphorylation at Ser254 by Gsk3b [SIGNOR; PMID 23442801]
15. Phosphorylation at Ser258 by Gsk3b [SIGNOR; PMID 23442801]
16. Phosphorylation at Ser279 by Gsk3b [PhosphoSite, SIGNOR; PMID 23442801]
17. Phosphorylation at Ser305 by Cdk9 [PhosphoSite]
18. Phosphorylation at Ser458 by Plk1 [SIGNOR; PMID 18378770, 18521620]
19. Phosphorylation at Thr462 by Plk1 [SIGNOR; PMID 18378770, 18521620]
20. Phosphorylation at Ser498 by Plk1 [NCI-PID, PhosphoSite, REACH, RLIMS-P, SIGNOR, Sparser; PMID 18378770, 18521620, 27504491]
21. Binding partners, no direction known: Btrc [HINT, LMPID; PMID 18378770, 19615732]; Fez1 [HPRD, SPIKE; PMID 16169070, 17145710]

Target: Bora
Identifier: Q8BS90
Protein name: Protein aurora borealis